Organism: Lonicera japonica
Source: MapMan bin assignment (PLAZA 5.0)

Component (1):
Lj6A622T57

Component (2):
Lj7A461T42, Lj9A719G54

MapMan bin: Protein biosynthesis > translation initiation > mRNA loading > eIF-iso4F unwinding complex
Identifier: 17.4.2.4
Parent bin: Protein biosynthesis > translation initiation > mRNA loading
Child terms with annotated genes: Protein biosynthesis > translation initiation > mRNA loading > eIF-iso4F unwinding complex > component eIF-iso4E (1); Protein biosynthesis > translation initiation > mRNA loading > eIF-iso4F unwinding complex > component eIF-iso4G (2)
